Organism: Streptomyces arboris. Proteins placed by automatic annotation (unreviewed entries).

Sub-pathway: N-formimidoyl-L-glutamate from L-histidine
Step 1 of 3: histidine ammonia-lyase (EC 4.3.1.3). Genes: hutH (F5983_10035, A0A5N5EPF9)
  L-histidine = trans-urocanate + NH4(+) [RHEA:21232]
Step 2 of 3: urocanate hydratase (EC 4.2.1.49). Genes: hutU (F5983_25610, A0A5N5ELE5)
  4-imidazolone-5-propanoate = trans-urocanate + H2O [RHEA:13101]
Step 3 of 3: imidazolonepropionase (EC 3.5.2.7). Genes: hutI (F5983_25625, A0A5N5EIZ0)
  4-imidazolone-5-propanoate + H2O = N-formimidoyl-L-glutamate [RHEA:23660]

Pathway: L-histidine degradation into L-glutamate (amino-acid degradation) in Streptomyces arboris.
